Glycolysis in Tritonibacter horizontis

Class: Carbohydrate degradation. Proteins placed by automatic annotation (unreviewed entries).

Sub-pathway: D-glyceraldehyde 3-phosphate and glycerone phosphate from D-glucose
Step 2 of 4: glucose-6-phosphate isomerase (EC 5.3.1.9). Genes: pgi (TRIHO_46060, A0A132BQQ5)
  alpha-D-glucose 6-phosphate = beta-D-fructose 6-phosphate [RHEA:11816]

Sub-pathway: D-glyceraldehyde 3-phosphate from glycerone phosphate
Step 1 of 1: triose-phosphate isomerase (EC 5.3.1.1). Genes: tpiA (TRIHO_28900, A0A132BW17)
  D-glyceraldehyde 3-phosphate = dihydroxyacetone phosphate [RHEA:18585]

Sub-pathway: pyruvate from D-glyceraldehyde 3-phosphate
Step 2 of 5: phosphoglycerate kinase (EC 2.7.2.3). Genes: pgk (TRIHO_14020, A0A132C097)
  (2R)-3-phosphoglycerate + ATP = (2R)-3-phospho-glyceroyl phosphate + ADP [RHEA:14801]
Step 3 of 5: phosphoglycerate mutase (2,3-diphosphoglycerate-dependent) (EC 5.4.2.11); phosphoglycerate mutase (2,3-diphosphoglycerate-independent) (EC 5.4.2.12). Genes: gpmI_2 (TRIHO_21090, A0A132BXT3)
  (2R)-2-phosphoglycerate = (2R)-3-phosphoglycerate [RHEA:15901]
Step 4 of 5: phosphopyruvate hydratase (EC 4.2.1.11). Genes: eno (TRIHO_23810, A0A132BWP8)
  (2R)-2-phosphoglycerate = phosphoenolpyruvate + H2O [RHEA:10164]
Step 5 of 5: pyruvate kinase (EC 2.7.1.40). Genes: ttuE (TRIHO_18140, A0A132BZQ4)
  pyruvate + ATP = phosphoenolpyruvate + ADP + H(+) [RHEA:18157]

Not placed at a step:
Other members. Genes: fda (TRIHO_04050, A0A132C262)
